A KEGG organism pathway
Organism: Paenibacillus nitricinens (Prokaryotes > Bacteria > Bacilli > Paenibacillus)
Projected from a reference pathway through KEGG orthologs, so not all of it need apply to this organism.
Only part of this genome's gene assignments is listed here.

Reactions
- Isocitrate <=> Oxalosuccinate. Isocitrate + NADP+ <=> Oxalosuccinate + NADPH + H+ (R01899, EC 1.1.1.42). Catalysed by isocitrate dehydrogenase: icd (ACN6KS_09295).
- Oxalosuccinate <=> 2-Oxoglutarate. Oxalosuccinate <=> 2-Oxoglutarate + CO2 (R00268, EC 1.1.1.42). Catalysed by isocitrate dehydrogenase: icd.
- Succinyl-CoA <=> Succinate. ATP + Succinate + CoA <=> ADP + Orthophosphate + Succinyl-CoA (R00405, EC 6.2.1.5). Catalysed by succinyl-CoA synthetase alpha subunit: sucD (ACN6KS_18265); succinyl-CoA synthetase beta subunit: sucC (ACN6KS_18270).

Name of this pathway: Citrate cycle (TCA cycle) - Paenibacillus nitricinens
KEGG pathway pnj00020
Class: Metabolism > Carbohydrate metabolism
